XMP biosynthesis via de novo pathway in Petrocella atlantisensis

Class: Purine metabolism. Proteins placed by automatic annotation (unreviewed entries).

Sub-pathway: XMP from IMP
Step 1 of 1: IMP dehydrogenase (EC 1.1.1.205). Genes: guaB (PATL70BA_0916, A0A3P7PU92)
  IMP + NAD(+) + H2O = XMP + NADH + H(+) [RHEA:11708]
